MapMan bin: Protein modification > targeting peptide maturation > endomembrane system > SPC endoplasmic signal peptidase complex > catalytic component SEC11
Species: Coffea canephora
Database: MapMan bin assignment (PLAZA 5.0)
Identifier: 18.11.1.1.1
Parent bin: Protein modification > targeting peptide maturation > endomembrane system > SPC endoplasmic signal peptidase complex

Genes assigned to this bin (2):
- Cc06_g08610
- Cc04_g04210
